A KEGG organism pathway
Organism: Pseudomonas tremae (Prokaryotes > Bacteria > other Gammaproteobacteria > Pseudomonas)
Projected from a reference pathway through KEGG orthologs, so not all of it need apply to this organism.
Only part of this genome's gene assignments is listed here.

## Reaction sequence 1 (genes listed for only part of it)
(1) 2-Oxoglutarate + Enzyme N6-(lipoyl)lysine => [Dihydrolipoyllysine-residue succinyltransferase] S-succinyldihydrolipoyllysine. Reaction R00621 then R03316 or R01700.
(2) [Dihydrolipoyllysine-residue succinyltransferase] S-succinyldihydrolipoyllysine <=> Succinyl-CoA + Enzyme N6-(dihydrolipoyl)lysine. Succinyl-CoA + Enzyme N6-(dihydrolipoyl)lysine <=> CoA + [Dihydrolipoyllysine-residue succinyltransferase] S-succinyldihydrolipoyllysine (R02570, EC 2.3.1.61). Catalysed by 2-oxoglutarate dehydrogenase E2 component (dihydrolipoamide succinyltransferase): odhB (I9H09_15595).
(3) Enzyme N6-(dihydrolipoyl)lysine <=> Enzyme N6-(lipoyl)lysine. Enzyme N6-(dihydrolipoyl)lysine + NAD+ <=> Enzyme N6-(lipoyl)lysine + NADH + H+ (R07618, EC 1.8.1.4). Catalysed by dihydrolipoyl dehydrogenase: lpdA (I9H09_15590).
(4) Succinyl-CoA <=> Succinate. ATP + Succinate + CoA <=> ADP + Orthophosphate + Succinyl-CoA (R00405, EC 6.2.1.5). Catalysed by succinyl-CoA synthetase alpha subunit: sucD (I9H09_15580); succinyl-CoA synthetase beta subunit: sucC (I9H09_15585).
(5) Succinate <=> Fumarate. Quinone + Succinate <=> Hydroquinone + Fumarate (R02164, EC 1.3.5.1). Catalysed by succinate dehydrogenase cytochrome b subunit: sdhC (I9H09_15620); succinate dehydrogenase membrane anchor subunit: sdhD (I9H09_15615).
(6) Fumarate <=> (S)-Malate. Reaction R01082.
(7) (S)-Malate => Oxaloacetate. (S)-Malate + Quinone <=> Oxaloacetate + Hydroquinone (R00361, EC 1.1.5.4). Catalysed by malate dehydrogenase (quinone): mqo (I9H09_04680), mqo (I9H09_13605).

## Reaction sequence 2
(1) Pyruvate + Thiamin diphosphate => 2-(alpha-Hydroxyethyl)thiamine diphosphate. Pyruvate + Thiamin diphosphate <=> 2-(alpha-Hydroxyethyl)thiamine diphosphate + CO2 (R00014, EC 1.2.4.1). Catalysed by pyruvate dehydrogenase E1 component: aceE (I9H09_21650).
(2) 2-(alpha-Hydroxyethyl)thiamine diphosphate + Enzyme N6-(lipoyl)lysine <=> [Dihydrolipoyllysine-residue acetyltransferase] S-acetyldihydrolipoyllysine + Thiamin diphosphate (R03270, EC 1.2.4.1). Catalysed by pyruvate dehydrogenase E1 component: aceE.
(3) [Dihydrolipoyllysine-residue acetyltransferase] S-acetyldihydrolipoyllysine <=> Acetyl-CoA + Enzyme N6-(dihydrolipoyl)lysine. Acetyl-CoA + Enzyme N6-(dihydrolipoyl)lysine <=> CoA + [Dihydrolipoyllysine-residue acetyltransferase] S-acetyldihydrolipoyllysine (R02569, EC 2.3.1.12). Catalysed by pyruvate dehydrogenase E2 component (dihydrolipoyllysine-residue acetyltransferase): aceF (I9H09_21655).
Alternative to steps 1-3: Pyruvate => Acetyl-CoA. Pyruvate + CoA + NAD+ <=> Acetyl-CoA + CO2 + NADH + H+ (R00209, EC 1.2.1.104). Catalysed by pyruvate dehydrogenase E1 component: aceE; dihydrolipoyl dehydrogenase: lpdA; pyruvate dehydrogenase E2 component (dihydrolipoyllysine-residue acetyltransferase): aceF.
(4) Enzyme N6-(dihydrolipoyl)lysine <=> Enzyme N6-(lipoyl)lysine. Reaction R07618 (lpdA), as in step 3 of reaction sequence 1.

## Reaction sequence 3 (genes listed for only part of it)
(1) Oxaloacetate + Acetyl-CoA <=> Citrate. Citrate + CoA <=> Acetyl-CoA + H2O + Oxaloacetate (R00351, EC 2.3.3.1, 2.3.3.5). Catalysed by citrate synthase: gltA (I9H09_15625); 2-methylcitrate synthase: prpC (I9H09_15215).
(2) Citrate <=> Isocitrate. Citrate <=> cis-Aconitate + H2O (R01325, EC 4.2.1.3). Catalysed by aconitate hydratase 2 / 2-methylisocitrate dehydratase: acnB (I9H09_09180); aconitate hydratase A / 2-methylisocitrate dehydratase: acnA (I9H09_08910). Then: Isocitrate <=> cis-Aconitate + H2O (R01900, EC 4.2.1.3). Catalysed by aconitate hydratase 2 / 2-methylisocitrate dehydratase: acnB; aconitate hydratase A / 2-methylisocitrate dehydratase: acnA. Alternatively: Citrate <=> Isocitrate (R01324, EC 4.2.1.3). Catalysed by aconitate hydratase 2 / 2-methylisocitrate dehydratase: acnB; aconitate hydratase A / 2-methylisocitrate dehydratase: acnA.
(3) Isocitrate => 2-Oxoglutarate. Reaction R01899 then R00268 or R00267 or R00709.

## Further reactions
Pyruvate => Oxaloacetate. ATP + Pyruvate + HCO3- <=> ADP + Orthophosphate + Oxaloacetate (R00344, EC 6.4.1.1). Catalysed by pyruvate carboxylase subunit B: oadA (I9H09_00555).

The pathway described above: Citrate cycle (TCA cycle) - Pseudomonas tremae
KEGG pathway ptre00020
Class: Metabolism > Carbohydrate metabolism

## Modules complete in this genome
Citrate cycle, first carbon oxidation, oxaloacetate => 2-oxoglutarate (M00010)
Citrate cycle, second carbon oxidation, 2-oxoglutarate => oxaloacetate (M00011)
Gluconeogenesis, oxaloacetate => fructose-6P (M00003)
Pyruvate oxidation, pyruvate => acetyl-CoA (M00307)
Methylcitrate cycle (M00982)
